Organism: Hymenobacter amundsenii. Proteins placed by automatic annotation (unreviewed entries).

Sub-pathway: glycine from L-threonine
Step 2 of 2: glycine C-acetyltransferase (EC 2.3.1.29). Genes: kbl (CDA63_01680, A0A246FQR6)
  glycine + acetyl-CoA = (2S)-2-amino-3-oxobutanoate + CoA [RHEA:20736]

Pathway: L-threonine degradation via oxydo-reductase pathway (amino-acid degradation) in Hymenobacter amundsenii.
